A KEGG organism pathway
Organism: Brevundimonas vancanneytii (Prokaryotes > Bacteria > Alphaproteobacteria > Brevundimonas)
Genes are placed on KEGG's reference pathway by orthology. The organism may not use every step.

Reaction sequence 1
1. 5-Phospho-alpha-D-ribose 1-diphosphate <=> 1-(5-Phospho-D-ribosyl)-ATP. 1-(5-Phospho-D-ribosyl)-ATP + Diphosphate <=> ATP + 5-Phospho-alpha-D-ribose 1-diphosphate (R01071, EC 2.4.2.17). Catalysed by ATP phosphoribosyltransferase: hisG (NCTC9239_00357).
2. 1-(5-Phospho-D-ribosyl)-ATP => Phosphoribosyl-AMP. 1-(5-Phospho-D-ribosyl)-ATP + H2O <=> Phosphoribosyl-AMP + Diphosphate (R04035, EC 3.6.1.31). Catalysed by phosphoribosyl-AMP cyclohydrolase / phosphoribosyl-ATP pyrophosphohydrolase: hisE (NCTC9239_00351).
3. Phosphoribosyl-AMP => 5-(5-Phospho-D-ribosylaminoformimino)-1-(5-phosphoribosyl)-imidazole-4-carboxamide. Phosphoribosyl-AMP + H2O <=> 5-(5-Phospho-D-ribosylaminoformimino)-1-(5-phosphoribosyl)-imidazole-4-carboxamide (R04037, EC 3.5.4.19). Catalysed by phosphoribosyl-AMP cyclohydrolase / phosphoribosyl-ATP pyrophosphohydrolase: hisE.
4. 5-(5-Phospho-D-ribosylaminoformimino)-1-(5-phosphoribosyl)-imidazole-4-carboxamide <=> N-(5'-Phospho-D-1'-ribulosylformimino)-5-amino-1-(5''-phospho-D-ribosyl)-4-imidazolecarboxamide (R04640, EC 5.3.1.16). Catalysed by phosphoribosylformimino-5-aminoimidazole carboxamide ribotide isomerase: hisA (NCTC9239_00353).
5. N-(5'-Phospho-D-1'-ribulosylformimino)-5-amino-1-(5''-phospho-D-ribosyl)-4-imidazolecarboxamide => D-erythro-1-(Imidazol-4-yl)glycerol 3-phosphate. N-(5'-Phospho-D-1'-ribulosylformimino)-5-amino-1-(5''-phospho-D-ribosyl)-4-imidazolecarboxamide + L-Glutamine <=> D-erythro-1-(Imidazol-4-yl)glycerol 3-phosphate + 1-(5'-Phosphoribosyl)-5-amino-4-imidazolecarboxamide + L-Glutamate (R04558, EC 4.3.2.10). Catalysed by imidazole glycerol-phosphate synthase subunit HisF: hisF (NCTC9239_00352); imidazole glycerol-phosphate synthase subunit HisH: hisH (NCTC9239_00354).
6. D-erythro-1-(Imidazol-4-yl)glycerol 3-phosphate => 3-(Imidazol-4-yl)-2-oxopropyl phosphate. D-erythro-1-(Imidazol-4-yl)glycerol 3-phosphate <=> 3-(Imidazol-4-yl)-2-oxopropyl phosphate + H2O (R03457, EC 4.2.1.19). Catalysed by imidazoleglycerol-phosphate dehydratase / histidinol-phosphatase: hisB (NCTC9239_00355).
7. 3-(Imidazol-4-yl)-2-oxopropyl phosphate <=> L-Histidinol phosphate. L-Histidinol phosphate + 2-Oxoglutarate <=> 3-(Imidazol-4-yl)-2-oxopropyl phosphate + L-Glutamate (R03243, EC 2.6.1.9). Catalysed by histidinol-phosphate aminotransferase: hisC2 (NCTC9239_00241).
8. L-Histidinol phosphate => L-Histidinol. L-Histidinol phosphate + H2O <=> L-Histidinol + Orthophosphate (R03013, EC 3.1.3.15). Catalysed by imidazoleglycerol-phosphate dehydratase / histidinol-phosphatase: hisB.
9. L-Histidinol => L-Histidinal. L-Histidinol + NAD+ <=> L-Histidinal + NADH + H+ (R03012, EC 1.1.1.23). Catalysed by histidinol dehydrogenase: hisD (NCTC9239_00356).
10. L-Histidinal => L-Histidine. L-Histidinal + H2O + NAD+ <=> L-Histidine + NADH + H+ (R01163, EC 1.1.1.23). Catalysed by histidinol dehydrogenase: hisD.

Reaction sequence 2 (genes listed for only part of it)
1. L-Histidine => Urocanate. L-Histidine <=> Urocanate + Ammonia (R01168, EC 4.3.1.3). Catalysed by histidine ammonia-lyase: hutH (NCTC9239_01793).
2. Urocanate => 4-Imidazolone-5-propanoate. 4-Imidazolone-5-propanoate <=> Urocanate + H2O (R02914, EC 4.2.1.49). Catalysed by urocanate hydratase: hutU (NCTC9239_01792).
3. 4-Imidazolone-5-propanoate => N-Formimino-L-glutamate. 4-Imidazolone-5-propanoate + H2O <=> N-Formimino-L-glutamate (R02288, EC 3.5.2.7). Catalysed by imidazolonepropionase: hutI (NCTC9239_01789).
4. N-Formimino-L-glutamate => N-Formyl-L-glutamate. Reaction R02286. No gene is listed for this step.
5. N-Formyl-L-glutamate => L-Glutamate. Reaction R00525. No gene is listed for this step.
Alternative to steps 4-5: N-Formimino-L-glutamate => L-Glutamate. N-Formimino-L-glutamate + H2O <=> L-Glutamate + Formamide (R02285, EC 3.5.3.8). Catalysed by formiminoglutamase: hutG (NCTC9239_01790).

Further reactions
L-Glutamate + L-Cysteine => gamma-L-Glutamyl-L-cysteine. ATP + L-Glutamate + L-Cysteine <=> ADP + Orthophosphate + gamma-L-Glutamyl-L-cysteine (R00894, EC 6.3.2.2). Catalysed by glutamate---cysteine ligase: gshA (NCTC9239_02762).
Imidazole-4-acetaldehyde => Imidazole-4-acetate. Imidazole-4-acetaldehyde + NAD+ + H2O <=> Imidazole-4-acetate + NADH + H+ (R04065, EC 1.2.1.3). Catalysed by aldehyde dehydrogenase (NAD+): betB (NCTC9239_00955).

This pathway is Histidine metabolism - Brevundimonas vancanneytii.
KEGG pathway bvy00340
Class: Metabolism > Amino acid metabolism

Modules complete in this genome
Histidine biosynthesis, PRPP => histidine (M00026)
Histidine degradation, histidine => N-formiminoglutamate => glutamate (M00045)
